Regulon: Spipo17G0004400 targets
Species: Spirodela polyrhiza
Database: PlantRegMap
Method: promoter scan with the factor's binding motif, no further support

Genes with the motif in their promoter (186):
Spipo17G0011600 Spipo0G0138600 Spipo7G0010200 Spipo12G0038200 Spipo10G0009300 Spipo5G0072900 Spipo16G0002800 Spipo29G0007200 Spipo8G0002000 Spipo20G0013300 Spipo7G0068200 Spipo10G0005500 Spipo2G0076400 Spipo6G0071400 Spipo5G0027900 Spipo0G0084700 Spipo10G0026500 Spipo3G0019100 Spipo32G0008700 Spipo0G0187700 Spipo1G0019500 Spipo1G0069600 Spipo0G0108300 Spipo0G0108500 Spipo26G0024800
Spipo25G0002900 Spipo9G0031400 Spipo32G0007400 Spipo6G0042000 Spipo11G0046400 Spipo0G0190200 Spipo2G0075300 Spipo13G0044100 Spipo15G0018400 Spipo17G0046600 Spipo19G0016800 Spipo3G0012700 Spipo22G0015400 Spipo0G0018600 Spipo10G0045900 Spipo5G0005300 Spipo21G0021400 Spipo9G0046600 Spipo5G0069300 Spipo10G0009100 Spipo28G0013800 Spipo15G0037400 Spipo6G0022000 Spipo28G0012800 Spipo28G0006000
Spipo1G0092400 Spipo23G0009300 Spipo28G0017800 Spipo6G0055800 Spipo18G0008700 Spipo2G0028400 Spipo0G0168600 Spipo0G0012700 Spipo13G0025500 Spipo6G0074100 Spipo30G0015300 Spipo27G0003700 Spipo23G0026000 Spipo29G0022300 Spipo15G0012100 Spipo8G0047200 Spipo1G0048400 Spipo21G0021500 Spipo27G0013300 Spipo0G0134300 Spipo10G0008500 Spipo5G0069200 Spipo2G0013300 Spipo14G0009200 Spipo0G0108600
Spipo13G0023600 Spipo19G0030500 Spipo22G0016300 Spipo4G0068400 Spipo7G0047600 Spipo23G0035300 Spipo13G0050200 Spipo5G0072800 Spipo13G0011600 Spipo14G0041900 Spipo1G0015700 Spipo8G0001500 Spipo11G0012200 Spipo16G0000400 Spipo0G0017900 Spipo22G0025000 Spipo3G0043600 Spipo17G0046900 Spipo7G0054700 Spipo15G0000300 Spipo13G0055400 Spipo4G0017400 Spipo4G0020900 Spipo17G0017100 Spipo28G0012700
Spipo4G0024700 Spipo20G0021700 Spipo2G0012100 Spipo4G0016000 Spipo15G0025600 Spipo6G0023000 Spipo8G0029300 Spipo8G0015100 Spipo0G0164200 Spipo17G0041500 Spipo12G0001700 Spipo13G0008600 Spipo0G0088000 Spipo0G0106100 Spipo0G0083200 Spipo7G0049900 Spipo1G0116900 Spipo0G0181200 Spipo5G0013400 Spipo4G0047900 Spipo0G0110300 Spipo0G0152700 Spipo1G0107500 Spipo2G0037600 Spipo8G0063800
Spipo2G0002300 Spipo11G0062200 Spipo19G0016700 Spipo17G0036800 Spipo26G0015800 Spipo7G0056700 Spipo0G0166900 Spipo5G0053400 Spipo3G0096800 Spipo5G0010300 Spipo5G0058200 Spipo5G0027300 Spipo11G0042900 Spipo24G0031700 Spipo3G0108100 Spipo11G0035400 Spipo5G0026100 Spipo0G0109700 Spipo17G0009800 Spipo6G0028500 Spipo23G0039800 Spipo2G0077200 Spipo10G0038000 Spipo20G0015500 Spipo1G0039900
Spipo11G0035300 Spipo21G0028700 Spipo6G0044000 Spipo0G0043500 Spipo26G0022500 Spipo10G0036000 Spipo18G0030600 Spipo0G0045700 Spipo3G0044200 Spipo28G0000600 Spipo3G0057900 Spipo4G0003000 Spipo6G0038300 Spipo24G0021900 Spipo0G0108400 Spipo3G0096900 Spipo27G0000100 Spipo3G0054800 Spipo14G0025900 Spipo1G0049100 Spipo6G0041600 Spipo2G0088400 Spipo0G0017600 Spipo0G0152900 Spipo0G0084800
Spipo3G0108200 Spipo8G0014000 Spipo20G0003600 Spipo4G0055600 Spipo26G0015500 Spipo12G0032300 Spipo2G0068900 Spipo11G0031100 Spipo4G0032600 Spipo4G0106900 Spipo5G0053600
